One subsystem of EMBL GEMs Ralstonia mannitolilytica SN82F48, a genome-scale metabolic model of Ralstonia mannitolilytica SN82F48: 3 reactions and 3 genes.
The model file names no subsystems; reactions are grouped by the subsystem or pathway that their identifiers have in BiGG, VMH, KEGG or MetaCyc, so a group may be only a fragment of its pathway.

1. Pyruvate carboxylase, EC 6.4.1.1
   ATP + Bicarbonate + Pyruvate => ADP + H+ + Oxaloacetate + Phosphate  (cytosol)
   Genes: TK49_RS14480

2. Pyruvate dehydrogenase (dihydrolipoamide dehydrogenase) reversible, EC 1.8.1.4
   NAD+ + Dihydrolipoamide => H+ + NADH + Lipoamide  (cytosol)
   Genes: lpdA

3. Oxoglutarate dehydrogenase (lipoamide), EC 1.2.4.2
   2-Oxoglutarate + H+ + Lipoamide <=> CO2 + S Succinyldihydrolipoamide  (cytosol)
   Genes: TK49_RS10480

Genes: TK49_RS10480, TK49_RS14480, lpdA

Subsystem: TCA cycle